Cell wall organisation > pectin > modification and degradation > polygalacturonase activities > polygalacturonase (QRT2)
Acer truncatum, MapMan bin assignment (PLAZA 5.0)

Identifier: 21.3.5.1.1
Parent bin: Cell wall organisation > pectin > modification and degradation > polygalacturonase activities

Genes assigned to this bin (3):
- Atru.ctg24.23
- Atru.chr11.2616
- Atru.chr1.1069
